Coenzyme metabolism > S-adenosyl methionine (SAM) cycle > S-adenosyl homocysteine hydrolase
Sorghum bicolor, MapMan bin assignment (PLAZA 5.0)

Identifier: 7.3.2
Parent bin: Coenzyme metabolism > S-adenosyl methionine (SAM) cycle

Genes assigned to this bin (1):
- LOC110435716 (adenosylhomocysteinase)
